Pathway: Phenylalanine metabolism - Brucepastera parasyntrophica
KEGG pathway bpaa00360
Organism: Brucepastera parasyntrophica (Prokaryotes > Bacteria > Spirochaetota > Brucepastera)
Genes are placed on KEGG's reference pathway by orthology. The organism may not use every step.
Class: Metabolism > Amino acid metabolism

## Reactions
- Phenylacetic acid => Phenylacetyl-CoA. ATP + Phenylacetic acid + CoA <=> AMP + Diphosphate + Phenylacetyl-CoA (R02539, EC 6.2.1.30). Catalysed by phenylacetate-CoA ligase: K7I13_09490.
- Phenylpyruvate <=> L-Phenylalanine. L-Phenylalanine + 2-Oxoglutarate <=> Phenylpyruvate + L-Glutamate (R00694, EC 2.6.1.1, 2.6.1.9). Catalysed by histidinol-phosphate aminotransferase: K7I13_06665; aspartate aminotransferase: K7I13_01500.
